Histidine biosynthesis in Methylacidiphilum infernorum V4

Genome GCF_000019665.1 (Verrucomicrobiota); 10 of 11 orthologous groups present.

- PrsA, Phosphoribosylpyrophosphate synthetase (COG0462; EC 2.7.6.1): MINF_RS02950 (WP_012463003.1, 322 aa)
  D-ribose 5-phosphate + ATP = 5-phospho-alpha-D-ribose 1-diphosphate + AMP + H(+)
- HisG, ATP phosphoribosyltransferase (COG0040; EC 2.4.2.17): MINF_RS03650 (WP_012463155.1, 292 aa)
  1-(5-phospho-beta-D-ribosyl)-ATP + diphosphate = 5-phospho-alpha-D-ribose 1-diphosphate + ATP
- HisI1, Phosphoribosyl-AMP cyclohydrolase (COG0139; EC 3.5.4.19): MINF_RS00235 (WP_012462398.1, 148 aa)
  1-(5-phospho-beta-D-ribosyl)-5'-AMP + H2O = 1-(5-phospho-beta-D-ribosyl)-5-[(5-phospho-beta-D-ribosylamino)methylideneamino]imidazole-4-carboxamide
- HisA, Phosphoribosylformimino-5-aminoimidazole carboxamide ribonucleotide (ProFAR) isomerase (COG0106; EC 5.3.1.16): MINF_RS08530 (WP_048810301.1, 240 aa)
  1-(5-phospho-beta-D-ribosyl)-5-[(5-phospho-beta-D-ribosylamino)methylideneamino]imidazole-4-carboxamide = 5-[(5-phospho-1-deoxy-D-ribulos-1-ylimino)methylamino]-1-(5-phospho-beta-D-ribosyl)imidazole-4-carboxamide
- HisF, Imidazole glycerol-phosphate, synthase subunit (COG0107; EC 4.3.2.10): MINF_RS09995 (WP_048810553.1, 257 aa)
  5-[(5-phospho-1-deoxy-D-ribulos-1-ylimino)methylamino]-1-(5-phospho-beta-D-ribosyl)imidazole-4-carboxamide + L-glutamine = D-erythro-1-(imidazol-4-yl)glycerol 3-phosphate + 5-amino-1-(5-phospho-beta-D-ribosyl)imidazole-4-carboxamide + L-glutamate + H(+)
- HisH, Imidazole glycerol-phosphate synthase, glutamine amidotransferase subunit (COG0118; EC 4.3.2.10): MINF_RS08525 (WP_012464262.1, 227 aa)
  5-[(5-phospho-1-deoxy-D-ribulos-1-ylimino)methylamino]-1-(5-phospho-beta-D-ribosyl)imidazole-4-carboxamide + L-glutamine = D-erythro-1-(imidazol-4-yl)glycerol 3-phosphate + 5-amino-1-(5-phospho-beta-D-ribosyl)imidazole-4-carboxamide + L-glutamate + H(+)
- HisB2, Imidazole glycerol-phosphate dehydratase (COG0131; EC 4.2.1.19): MINF_RS10390 (WP_048810382.1, 207 aa)
  D-erythro-1-(imidazol-4-yl)glycerol 3-phosphate = 3-(imidazol-4-yl)-2-oxopropyl phosphate + H2O
- HisB1/GmhB, Histidinol phosphatase, HAD superfamily (COG0241; EC 3.1.3.15): MINF_RS04305 (WP_012463295.1, 179 aa)
  L-histidinol phosphate + H2O = L-histidinol + phosphate
- HIS2, Histidinol phosphatase, PHP family (COG1387; EC 3.1.3.15): MINF_RS01990 (WP_012462783.1, 257 aa), MINF_RS04355 (WP_012463307.1, 263 aa), MINF_RS08430 (WP_148205217.1, 632 aa)
  L-histidinol phosphate + H2O = L-histidinol + phosphate
- HisD, Histidinol dehydrogenase (COG0141; EC 1.1.1.23): MINF_RS01085 (WP_238523511.1, 424 aa)
  L-histidinol + 2 NAD(+) + H2O = L-histidine + 2 NADH + 3 H(+)
Not found in this genome: HisI2 (COG0140)
